MapMan bin: Carbohydrate metabolism > nucleotide sugar biosynthesis > UDP-D-glucuronic acid biosynthesis > myo-inositol oxidation pathway (MIOP) > D-glucuronic acid kinase
Species: Lupinus albus
Database: MapMan bin assignment (PLAZA 5.0)
Identifier: 3.13.3.2.2
Parent bin: Carbohydrate metabolism > nucleotide sugar biosynthesis > UDP-D-glucuronic acid biosynthesis > myo-inositol oxidation pathway (MIOP)

Genes assigned to this bin (1):
- Lalb_Chr06g0176621
